A KEGG organism pathway
Organism: Diaphorobacter ruginosibacter (Prokaryotes > Bacteria > Betaproteobacteria > Diaphorobacter)
Genes are placed on KEGG's reference pathway by orthology. The organism may not use every step.
Only part of this genome's gene assignments is listed here.

Genes:
  petA (H9K76_04670): ubiquinol-cytochrome c reductase iron-sulfur subunit [K00411; EC 7.1.1.8]
  rocF (H9K76_00635): arginase [K01476; EC 3.5.3.1]

This pathway is Efferocytosis - Diaphorobacter ruginosibacter.
KEGG pathway drg04148
Class: Cellular Processes > Transport and catabolism
